One subsystem of EMBL GEMs Tepidibacillus decaturensis Z9, a genome-scale metabolic model of Tepidibacillus decaturensis Z9: 4 reactions and 5 genes.
The model file names no subsystems; reactions are grouped by the subsystem or pathway that their identifiers have in BiGG, VMH, KEGG or MetaCyc, so a group may be only a fragment of its pathway.

1. Hydroxyacylglutathione hydrolase, EC 3.1.2.6
   H2O + (R)-S-Lactoylglutathione -> Reduced glutathione + H+ + D-Lactate  (cytosol)
   Genes: WP_068724740.1

2. Methylglyoxal synthase, EC 4.2.3.3
   Dihydroxyacetone phosphate -> Methylglyoxal + Phosphate  (cytosol)
   Genes: WP_068724341.1 or WP_082732551.1 (can also be spontaneous)

3. Aldose reductase (methylglyoxal), EC 1.1.1.-
   H+ + Methylglyoxal + NADPH -> Acetol + NADP+  (cytosol)
   Genes: WP_068725128.1

4. D-Lactaldehyde:NAD+ 1-oxidoreductase, EC 1.1.1.79
   H+ + Methylglyoxal + NADH -> D-Lactaldehyde + NAD+  (cytosol)
   Genes: WP_068722422.1

Genes: WP_068725128.1, WP_068724740.1, WP_068722422.1, WP_068724341.1, WP_082732551.1

Subsystem: Methylglyoxal Metabolism